# MCUR1
Organism: Homo sapiens

Predicted complexes listed under this subunit:
1. MCUR1, CCDC90B [hu.MAP, hu.MAP2, hu.MAP3]